Gut microbiome atlas model msp_0595: Starch and sucrose metabolism
Organism: Cryptobacterium sp. CAG:338 (metagenomic species pangenome msp_0595)
8 reactions.
The model file names no subsystems; reactions are grouped by the subsystem or pathway that their identifiers have in BiGG, VMH, KEGG or MetaCyc, so a group may be only a fragment of its pathway.

reaction | equation | compartment | EC | gene rule | PMID
rxn00020: beta-D-Glucoside glucohydrolase | H2O + CELB -> 2 beta-D-Glucose | cytosol | 3.2.1.21 | - | -
rxn00222: 1,4-beta-D-Glucan glucohydrolase | H2O + CELB -> 2 D-Glucose | cytosol | 3.2.1.74, 3.2.1.21 | - | -
rxn00695: ATP:alpha-D-glucose-1-phosphate adenyltransferase | ATP + Glucose-1-phosphate <-> PPi + ADPglucose | cytosol | 2.7.7.27 | - | -
rxn01008: UDPglucuronate 4-epimerase | UDPglucuronate <-> UDPgalacturonate | cytosol | 5.1.3.6 | - | -
rxn01967: beta-D-Glucose 1-phosphate 1,6-phosphomutase | beta-D-Glucose 1-phosphate <-> beta-D-Glucose 6-phosphate | cytosol | 5.4.2.6 | - | -
rxn06316: Cyclomaltodextrin dextrin-hydrolase (decyclizing) | H2O + Cyclomaltodextrin -> Maltodextrin | cytosol | 3.2.1.54 | - | -
rxn06403: D-Glucoside glucohydrolase | H2O + D-Glucoside -> D-Glucose + ROH | cytosol | 3.2.1.21 | - | -
rxn06097: 1,4-alpha-D-Glucan maltohydrolase | Starch -> 4 D-Glucose + Maltose | cytosol | 3.2.1.2 | - | -